Organism: Manihot esculenta
Source: MapMan bin assignment (MapMan store resource 540)

Genes assigned to this bin (1):
- LOC110612889 (protein SENSITIVITY TO RED LIGHT REDUCED 1)

MapMan bin: External stimuli response > light > red/far red light > phytochrome signalling mediator (SRR1)
Identifier: 26.1.1.10
Parent bin: External stimuli response > light > red/far red light
